Organism: Archaeoglobus profundus DSM 5631. Proteins placed by automatic annotation (unreviewed entries).

Sub-pathway: 2-hydroxy-3-oxobutyl phosphate from D-ribulose 5-phosphate
Step 1 of 1: 3,4-dihydroxy-2-butanone-4-phosphate synthase (EC 4.1.99.12). Genes: Arcpr_1274 (D2RDY2)
  D-ribulose 5-phosphate = (2S)-2-hydroxy-3-oxobutyl phosphate + formate + H(+) [RHEA:18457]

Sub-pathway: 5-amino-6-(D-ribitylamino)uracil from GTP
Step 1 of 4: GTP cyclohydrolase II (EC 3.5.4.25). Genes: ribA (Arcpr_1140, D2RDK3)
  GTP + 4 H2O = 2,5-diamino-6-hydroxy-4-(5-phosphoribosylamino)-pyrimidine + formate + 2 phosphate + 3 H(+) [RHEA:23704]

Sub-pathway: riboflavin from 2-hydroxy-3-oxobutyl phosphate and 5-amino-6-(D-ribitylamino)uracil
Step 1 of 2: 6,7-dimethyl-8-ribityllumazine synthase (EC 2.5.1.78). Genes: ribH (Arcpr_0527, D2RH18)
  (2S)-2-hydroxy-3-oxobutyl phosphate + 5-amino-6-(D-ribitylamino)uracil = 6,7-dimethyl-8-(1-D-ribityl)lumazine + phosphate + 2 H2O + H(+) [RHEA:26152]
Step 2 of 2: riboflavin synthase (EC 2.5.1.9). Genes: Arcpr_0475 (D2RGW6)
  2 6,7-dimethyl-8-(1-D-ribityl)lumazine + H(+) = 5-amino-6-(D-ribitylamino)uracil + riboflavin [RHEA:20772]

Not placed at a step:
Member: 2,5-diamino-6-(ribosylamino)-4(3H)-pyrimidinone 5'-phosphate reductase (EC 1.1.1.302). Genes: Arcpr_1054 (D2RDB9)
  2,5-diamino-6-(1-D-ribitylamino)pyrimidin-4(3H)-one 5'-phosphate + NADP(+) = 2,5-diamino-6-(1-D-ribosylamino)pyrimidin-4(3H)-one 5'-phosphate + NADPH + H(+) [RHEA:27278]
  2,5-diamino-6-(1-D-ribitylamino)pyrimidin-4(3H)-one 5'-phosphate + NAD(+) = 2,5-diamino-6-(1-D-ribosylamino)pyrimidin-4(3H)-one 5'-phosphate + NADH + H(+) [RHEA:27274]

Pathway: riboflavin biosynthesis (cofactor biosynthesis) in Archaeoglobus profundus DSM 5631.
